Cryptococcus neoformans var. grubii H99 (sysyboom/iCNG99): Glycolysis / Gluconeogenesis
Organism: Cryptococcus neoformans
32 reactions and 41 genes.

- H2O + 2,3-Bisphospho-D-glycerate -> Orthophosphate + 2-Phospho-D-glycerate in the cytoplasm. 2,3-bisphospho-D-glycerate 3-phosphohydrolase (EC 3.1.3.80), encoded by CNAG_06967.
- 2-Phospho-D-glycerate <-> 3-Phospho-D-glycerate in the cytoplasm. D-phosphoglycerate 2,3-phosphomutase (EC 5.4.2.11, 5.4.2.12), encoded by CNAG_06900. homology;annotation
- ATP + 3-Phospho-D-glycerate <-> ADP + 3-Phospho-D-glyceroyl phosphate in the cytoplasm. ATP:3-phospho-D-glycerate 1-phosphotransferase (EC 2.7.2.3), encoded by CNAG_03358. homology;annotation
- Orthophosphate + NAD+ + D-Glyceraldehyde 3-phosphate <-> NADH + H+ + 3-Phospho-D-glyceroyl phosphate in the cytoplasm. D-glyceraldehyde-3-phosphate:NAD+ oxidoreductase (phosphorylating) (EC 1.2.1.12, 1.2.1.59), encoded by CNAG_06699 or CNAG_04523. homology;annotation;merlin
- Orthophosphate + NADP+ + D-Glyceraldehyde 3-phosphate <-> NADPH + H+ + 3-Phospho-D-glyceroyl phosphate in the cytoplasm. D-glyceraldehyde-3-phosphate:NADP+ oxidoreductase (phosphorylating) (EC 1.2.1.13, 1.2.1.59), encoded by CNAG_06699.
- 2-Phospho-D-glycerate <-> Phosphoenolpyruvate + H2O in the cytoplasm. 2-phospho-D-glycerate hydro-lyase (phosphoenolpyruvate-forming) (EC 4.2.1.11), encoded by CNAG_03072 or CNAG_06868. homology;annotation
- Phosphoenolpyruvate + H+ + ADP -> Pyruvate + ATP in the cytoplasm. ATP:pyruvate 2-O-phosphotransferase (EC 2.7.1.40), encoded by CNAG_01820. homology;annotation
- Thiamin diphosphate + Pyruvate + H+ -> CO2 + 2-(alpha-Hydroxyethyl)thiamine diphosphate in the cytoplasm. pyruvate:thiamin diphosphate acetaldehydetransferase (decarboxylating) (EC 1.2.4.1, 2.2.1.6, 4.1.1.1), encoded by CNAG_00268 or CNAG_06421 or CNAG_05059 or CNAG_04659 or CNAG_07660. homology;annotation;merlin
- 2-(alpha-Hydroxyethyl)thiamine diphosphate -> Thiamin diphosphate + Acetaldehyde in the cytoplasm. rxn00544 (EC 4.1.1.1), encoded by CNAG_04659. homology;annotation
- NAD+ + Ethanol <-> NADH + H+ + Acetaldehyde in the cytoplasm. ethanol:NAD+ oxidoreductase (EC 1.1.1.1, 1.1.1.71), encoded by CNAG_06168 or CNAG_07745 or CNAG_02489. homology;annotation
- NADP+ + H2O + Acetaldehyde -> NADPH + 2 H+ + Acetate in the cytoplasm. Acetaldehyde:NADP+ oxidoreductase (EC 1.2.1.4, 1.2.1.5, 1.2.1.-), encoded by CNAG_06010 or CNAG_06018 or CNAG_01078 or CNAG_06628.
- NAD+ + H2O + Acetaldehyde -> NADH + 2 H+ + Acetate in the cytoplasm. Acetaldehyde:NAD+ oxidoreductase (EC 1.2.1.3, 1.2.1.5), encoded by CNAG_06010 or CNAG_06018 or CNAG_01078 or CNAG_00735 or CNAG_05113 or CNAG_06628. homology;annotation
- NADPH + H+ + Acetaldehyde <-> NADP+ + Ethanol in the cytoplasm. Ethanol:NADP+ oxidoreductase (EC 1.1.1.2, 1.1.1.71), encoded by CNAG_02903 or CNAG_01896 or CNAG_01955 or CNAG_02478 or CNAG_03983 or CNAG_01257. homology;annotation
- H2O + 2,3-Bisphospho-D-glycerate -> Orthophosphate + 2-Phospho-D-glycerate in the nucleus. 2,3-bisphospho-D-glycerate 3-phosphohydrolase (EC 3.1.3.80), encoded by CNAG_06967.
- D-Glucose 1-phosphate <-> alpha-D-Glucose 6-phosphate in the cytoplasm. alpha-D-Glucose 1-phosphate 1,6-phosphomutase (EC 5.4.2.2, 5.4.2.5), encoded by CNAG_06313. homology;annotation
- alpha-D-Glucose 6-phosphate <-> beta-D-Glucose 6-phosphate in the cytoplasm. alpha-D-Glucose 6-phosphate ketol-isomerase (EC 5.1.3.15, 5.3.1.9), encoded by CNAG_07559 or CNAG_03916. homology;annotation
- beta-D-Glucose 6-phosphate <-> beta-D-Fructose 6-phosphate in the cytoplasm. beta-D-Glucose 6-phosphate ketol-isomerase (EC 5.3.1.9), encoded by CNAG_03916. homology;annotation
- beta-D-Fructose 6-phosphate + ATP -> H+ + beta-D-Fructose 1,6-bisphosphate + ADP in the cytoplasm. ATP:D-fructose-6-phosphate 1-phosphotransferase (EC 2.7.1.11), encoded by CNAG_04676. homology;annotation
- beta-D-Fructose 1,6-bisphosphate <-> Glycerone phosphate + D-Glyceraldehyde 3-phosphate in the cytoplasm. beta-D-fructose-1,6-bisphosphate D-glyceraldehyde-3-phosphate-lyase (glycerone-phosphate-forming) (EC 4.1.2.13), encoded by CNAG_06770 or CNAG_01675. homology;annotation
- D-Glyceraldehyde 3-phosphate <-> Glycerone phosphate in the cytoplasm. D-glyceraldehyde-3-phosphate aldose-ketose-isomerase (EC 5.3.1.1), encoded by CNAG_02035. homology;annotation
- H2O + beta-D-Fructose 1,6-bisphosphate -> Orthophosphate + beta-D-Fructose 6-phosphate in the cytoplasm. beta-D-Fructose 1,6-bisphosphate 1-phosphohydrolase (EC 3.1.3.11), encoded by CNAG_00057. homology;annotation
- alpha-D-Glucose 6-phosphate <-> beta-D-Fructose 6-phosphate in the cytoplasm. alpha-D-Glucose 6-phosphate ketol-isomerase (EC 5.3.1.9), encoded by CNAG_03916. homology;annotation
- NAD+ + Ethanol <-> NADH + H+ + Acetaldehyde in the mitochondria. ethanol:NAD+ oxidoreductase (EC 1.1.1.1, 1.1.1.71), encoded by CNAG_06168 or CNAG_07745 or CNAG_02489. homology;annotation
- NAD+ + H2O + Acetaldehyde -> NADH + 2 H+ + Acetate in the mitochondria. Acetaldehyde:NAD+ oxidoreductase (EC 1.2.1.3, 1.2.1.5), encoded by CNAG_06010 or CNAG_06018 or CNAG_01078 or CNAG_00735 or CNAG_05113 or CNAG_06628. homology;annotation
- beta-D-Glucose + ATP -> H+ + beta-D-Glucose 6-phosphate + ADP in the cytoplasm. ATP:beta-D-glucose 6-phosphotransferase (EC 2.7.1.1, 2.7.1.2), encoded by CNAG_05480 or CNAG_03769. homology;annotation
- ATP + alpha-D-Glucose -> H+ + alpha-D-Glucose 6-phosphate + ADP in the cytoplasm. ATP:alpha-D-glucose 6-phosphotransferase (EC 2.7.1.1, 2.7.1.2), encoded by CNAG_05480 or CNAG_03769. homology;annotation
- Oxaloacetate + ATP -> Phosphoenolpyruvate + CO2 + ADP in the cytoplasm. ATP:oxaloacetate carboxy-lyase (transphosphorylating;phosphoenolpyruvate-forming) (EC 4.1.1.49), encoded by CNAG_04217. homology;annotation
- NADPH + H+ + Acetaldehyde <-> NADP+ + Ethanol in the peroxisome. Ethanol:NADP+ oxidoreductase (EC 1.1.1.2, 1.1.1.71), encoded by CNAG_02903 or CNAG_01896 or CNAG_01955 or CNAG_02478 or CNAG_03983 or CNAG_01257. homology;annotation
- NAD+ + Enzyme N6-(dihydrolipoyl)lysine <-> NADH + H+ + Enzyme N6-(lipoyl)lysine in the mitochondria. enzyme N6-(dihydrolipoyl)lysine:NAD+ oxidoreductase (EC 1.8.1.4), encoded by CNAG_07004. homology;annotation
- Enzyme N6-(lipoyl)lysine + 2-(alpha-Hydroxyethyl)thiamine diphosphate -> Thiamin diphosphate + [Dihydrolipoyllysine-residue acetyltransferase] S-acetyldihydrolipoyllysine in the mitochondria. 2-(alpha-Hydroxyethyl)thiamine diphosphate:lipoamide (EC 1.2.4.1), encoded by CNAG_05059 or CNAG_07660. homology;annotation
- Thiamin diphosphate + Pyruvate + H+ -> CO2 + 2-(alpha-Hydroxyethyl)thiamine diphosphate in the mitochondria. pyruvate:thiamin diphosphate acetaldehydetransferase (decarboxylating) (EC 1.2.4.1, 2.2.1.6, 4.1.1.1), encoded by CNAG_00268 or CNAG_06421 or CNAG_05059 or CNAG_04659 or CNAG_07660. homology;annotation;merlin
- CoA + [Dihydrolipoyllysine-residue acetyltransferase] S-acetyldihydrolipoyllysine -> Enzyme N6-(dihydrolipoyl)lysine + Acetyl-CoA in the mitochondria. acetyl-CoA:enzyme N6-(dihydrolipoyl)lysine S-acetyltransferase (EC 2.3.1.12), encoded by CNAG_01120. homology;annotation